A KEGG organism pathway
Organism: Haemophilus sp. oral taxon 036 (Prokaryotes > Bacteria > other Gammaproteobacteria > Haemophilus)
The steps and any description are KEGG's general ones. This genome's genes are matched to them by orthology.

Reaction sequence 1:
(1) Acetyl-CoA <=> Acetyl phosphate. Acetyl-CoA + Orthophosphate <=> CoA + Acetyl phosphate (R00230, EC 2.3.1.8). Catalysed by phosphate acetyltransferase: C3V42_01320.
(2) Acetyl phosphate <=> Acetate. ATP + Acetate <=> ADP + Acetyl phosphate (R00315, EC 2.7.2.1). Catalysed by acetate kinase: C3V42_01315.

This pathway is Taurine and hypotaurine metabolism - Haemophilus sp. oral taxon 036.
KEGG pathway hay00430
Class: Metabolism > Metabolism of other amino acids

Modules complete in this genome:
  Phosphate acetyltransferase-acetate kinase pathway, acetyl-CoA => acetate (M00579)
